Arginine and proline metabolism in Marinobacter zhejiangensis CGMCC 1 7061
Subsystem of EMBL GEMs Marinobacter zhejiangensis CGMCC 1 7061, a genome-scale metabolic model of Marinobacter zhejiangensis CGMCC 1 7061. It holds 33 reactions and 33 genes.
The model file names no subsystems; reactions are grouped by the subsystem or pathway that their identifiers have in BiGG, VMH, KEGG or MetaCyc, so a group may be only a fragment of its pathway.

1. Acetylornithine deacetylase (ACODA), EC 3.5.1.16
   N2-Acetyl-L-ornithine + H2O → Acetate + Ornithine  (cytosol)
   Genes: WP_092020080.1

2. Ornithine carbamoyltransferase (OCBT), EC 2.1.3.3
   Carbamoyl phosphate + Ornithine ⇌ L-Citrulline + H+ + Phosphate  (cytosol)
   Genes: WP_092021013.1

3. Argininosuccinate synthase (ARGSS), EC 6.3.4.5
   L-Aspartate + ATP + L-Citrulline → AMP + N(omega)-(L-Arginino)succinate + H+ + Diphosphate  (cytosol)
   Genes: WP_092023057.1

4. Argininosuccinate lyase (ARGSL), EC 4.3.2.1
   N(omega)-(L-Arginino)succinate ⇌ L-Arginine + Fumarate  (cytosol)
   Genes: WP_092020761.1

5. Arginine decarboxylase (ARGDC), EC 4.1.1.19
   L-Arginine + H+ → Agmatine + CO2  (cytosol)
   Genes: WP_092020952.1

6. Arginine succinyltransferase (AST), EC 2.3.1.109
   L-Arginine + Succinyl-CoA → CoA + H+ + N2-Succinyl-L-arginine  (cytosol)
   Genes: WP_092019918.1 or (WP_092019918.1 and WP_092019919.1)

7. Succinylarginine dihydrolase (SADH), EC 3.5.3.23
   2 H+ + 2 H2O + N2-Succinyl-L-arginine → CO2 + 2 Ammonium + N2-Succinyl-L-ornithine  (cytosol)
   Genes: WP_092019917.1

8. Succinylornithine transaminase (SOTA), EC 2.6.1.81
   2-Oxoglutarate + N2-Succinyl-L-ornithine → L-Glutamate + N2-Succinyl-L-glutamate 5-semialdehyde  (cytosol)
   Genes: WP_092019920.1

9. N-acetylglutamate synthase (ACGS), EC 2.3.1.1
   Acetyl-CoA + L-Glutamate → N-Acetyl-L-glutamate + CoA + H+  (cytosol)
   Genes: WP_092020079.1 or WP_092026341.1

10. Acetylglutamate kinase (ACGK), EC 2.7.2.8
   N-Acetyl-L-glutamate + ATP → N-Acetyl-L-glutamyl 5-phosphate + ADP  (cytosol)
   Genes: WP_092020082.1

11. N-acetyl-g-glutamyl-phosphate reductase (AGPR), EC 1.2.1.38
   N-Acetyl-L-glutamate 5-semialdehyde + NADP+ + Phosphate ⇌ N-Acetyl-L-glutamyl 5-phosphate + H+ + NADPH  (cytosol)
   Genes: WP_092020852.1

12. Acetylornithine transaminase (ACOTA), EC 2.6.1.11
   N2-Acetyl-L-ornithine + 2-Oxoglutarate ⇌ N-Acetyl-L-glutamate 5-semialdehyde + L-Glutamate  (cytosol)
   Genes: WP_092019920.1 or WP_092020379.1

13. Glutamate 5-kinase (GLU5K), EC 2.7.2.11
   ATP + L-Glutamate → ADP + L-Glutamate 5-phosphate  (cytosol)
   Genes: WP_092024237.1

14. Glutamate-5-semialdehyde dehydrogenase (G5SD), EC 1.2.1.41
   L-Glutamate 5-phosphate + H+ + NADPH → L-Glutamate 5-semialdehyde + NADP+ + Phosphate  (cytosol)
   Genes: WP_092026411.1

15. L-glutamate 5-semialdehyde dehydratase (spontaneous) (G5SADs)
   L-Glutamate 5-semialdehyde → 1-Pyrroline-5-carboxylate + H+ + H2O  (cytosol)
   Genes: none (spontaneous)

16. 1-pyrroline-5-carboxylate dehydrogenase (P5CD), EC 1.5.1.12
   1-Pyrroline-5-carboxylate + 2 H2O + NAD+ → L-Glutamate + H+ + NADH  (cytosol)
   Genes: WP_092022373.1

17. Pyrroline-5-carboxylate reductase (P5CR), EC 1.5.1.2
   1-Pyrroline-5-carboxylate + 2 H+ + NADPH → NADP+ + L-Proline  (cytosol)
   Genes: WP_092020794.1

18. Proline dehydrogenase (PROD2), EC 1.5.99.8
   FAD + L-Proline → 1-Pyrroline-5-carboxylate + FADH2 + H+  (cytosol)
   Genes: WP_092022373.1

19. Succinylglutamic semialdehyde dehydrogenase (SGSAD), EC 1.2.1.71
   H2O + NAD+ + N2-Succinyl-L-glutamate 5-semialdehyde → 2 H+ + NADH + N2-Succinyl-L-glutamate  (cytosol)
   Genes: WP_092020859.1

20. Succinylglutamate desuccinylase (SGDS), EC 3.5.1.96
   H2O + N2-Succinyl-L-glutamate → L-Glutamate + Succinate  (cytosol)
   Genes: WP_092019913.1

21. Adenosylmethionine decarboxylase (ADMDC), EC 4.1.1.50
   S-Adenosyl-L-methionine + H+ → S-Adenosylmethioninamine + CO2  (cytosol)
   Genes: WP_092020073.1

22. Spermidine synthase (SPMS), EC 2.5.1.16
   S-Adenosylmethioninamine + Putrescine → 5-Methylthioadenosine + H+ + Spermidine  (cytosol)
   Genes: WP_092020781.1

23. 5  methylthioadenosine phosphorylase (MTAP), EC 2.4.2.28
   5-Methylthioadenosine + Phosphate → Adenine + 5-Methylthio-5-deoxy-D-ribose 1-phosphate  (cytosol)
   Genes: WP_092021365.1

24. 5-methylthioribose-1-phosphate isomerase (MTRI), EC 5.3.1.23
   5-Methylthio-5-deoxy-D-ribose 1-phosphate ⇌ 5-Methylthio-5-deoxy-D-ribulose 1-phosphate  (cytosol)
   Genes: WP_092023179.1

25. 5-Methylthio-5-deoxy-D-ribulose 1-phosphate dehydratase (MDRPD), EC 4.2.1.109
   5-Methylthio-5-deoxy-D-ribulose 1-phosphate → H2O + 2,3-diketo-5-methylthio-1-phosphopentane  (cytosol)

26. 2 3 diketo 5 methylthio 1 phosphopentane degradation reaction (DKMPPD2)
   3 H2O + 2,3-diketo-5-methylthio-1-phosphopentane → Formate + 6 H+ + Phosphate + 2-keto-4-methylthiobutyrate  (cytosol)

27. Glutathionylspermidine synthetase (GSPMDS), EC 6.3.1.8, 6.3.1.9
   ATP + Reduced glutathione + Spermidine → ADP + Glutathionylspermidine + H+ + Phosphate  (cytosol)
   Genes: WP_092020371.1

28. Glutathionylspermidine amidase (GSPMDA), EC 3.5.1.-, 3.5.1.78
   Glutathionylspermidine + H2O → Reduced glutathione + Spermidine  (cytosol)
   Genes: WP_092020371.1

29. Aminopeptidase (pro-gly) (AMPTASEPG)
   H2O + L-Prolinylglycine → Glycine + L-Proline  (cytosol)
   Genes: WP_092021199.1 or WP_092023426.1

30. Arginine decarboxylase (ARGDCpp), EC 4.1.1.19
   L-Arginine + H+ → Agmatine + CO2  (periplasm)
   Genes: WP_092020952.1

31. Carbamoyl-phosphate synthase (glutamine-hydrolysing) (CBPS), EC 6.3.5.5
   2 ATP + L-Glutamine + H2O + Bicarbonate → 2 ADP + Carbamoyl phosphate + L-Glutamate + 2 H+ + Phosphate  (cytosol)
   Genes: WP_092019952.1 or WP_092020863.1 or (WP_092019952.1 and WP_092020863.1)

32. Succinate-semialdehyde dehydrogenase (NAD) (SSALx), EC 1.2.1.24
   H2O + NAD+ + Succinic semialdehyde → 2 H+ + NADH + Succinate  (cytosol)
   Genes: WP_092020146.1 or WP_092020337.1 or WP_092020890.1

33. Succinate-semialdehyde dehydrogenase (NADP) (SSALy), EC 1.2.1.79
   H2O + NADP+ + Succinic semialdehyde → 2 H+ + NADPH + Succinate  (cytosol)
   Genes: WP_092020146.1 or WP_092020337.1 or WP_092021978.1